Malonyl-CoA biosynthesis in Anaerobiospirillum thomasii

Class: Lipid metabolism. Proteins placed by automatic annotation (unreviewed entries).

Sub-pathway: malonyl-CoA from acetyl-CoA
Step 1 of 1: biotin carboxylase (EC 6.3.4.14). Genes: accC (NCTC13093_01043, A0A2X0VBB5)
  N(6)-biotinyl-L-lysyl-[protein] + hydrogencarbonate + ATP = N(6)-carboxybiotinyl-L-lysyl-[protein] + ADP + phosphate + H(+) [RHEA:13501]
Step 1 of 1: acetyl-CoA carboxytransferase (EC 2.1.3.15). Genes: accD (NCTC13093_02364, A0A2X0WKG9), accA (NCTC13093_01111, A0A2X0WW40)
  N(6)-carboxybiotinyl-L-lysyl-[protein] + acetyl-CoA = N(6)-biotinyl-L-lysyl-[protein] + malonyl-CoA [RHEA:54728]
